External stimuli response > light
Actinidia chinensis, MapMan bin assignment (PLAZA 5.0)

Identifier: 26.1
Parent bin: External stimuli response
Child terms with annotated genes: External stimuli response > light > red/far red light (23); External stimuli response > light > UV-A/blue light (51); External stimuli response > light > UV-B light (7)

External stimuli response > light > red/far red light (23):
- Actinidia01660
- Actinidia02331
- Actinidia04215
- Actinidia07669
- Actinidia08564
- Actinidia09499
- Actinidia10794
- Actinidia11265
- Actinidia11692
- Actinidia13357
- Actinidia16706
- Actinidia16745
- Actinidia17735
- Actinidia18834
- Actinidia19487
- Actinidia21051
- Actinidia22844
- Actinidia22852
- Actinidia23742
- Actinidia24827
- Actinidia26878
- Actinidia30102
- Actinidia35205

External stimuli response > light > UV-A/blue light (51):
- Actinidia00533
- Actinidia01170
- Actinidia01306
- Actinidia02555
- Actinidia03580
- Actinidia04303
- Actinidia04747
- Actinidia04902
- Actinidia04941
- Actinidia05434
- Actinidia07094
- Actinidia07928
- Actinidia08197
- Actinidia08214
- Actinidia08901
- Actinidia09371
- Actinidia09453
- Actinidia10226
- Actinidia10409
- Actinidia11336
- Actinidia11633
- Actinidia12398
- Actinidia13413
- Actinidia13834
- Actinidia14904
- Actinidia16406
- Actinidia17979
- Actinidia18317
- Actinidia18379
- Actinidia19291
- Actinidia19843
- Actinidia19874
- Actinidia20294
- Actinidia20625
- Actinidia23778
- Actinidia23831
- Actinidia25535
- Actinidia26117
- Actinidia28695
- Actinidia29185
- Actinidia29549
- Actinidia30775
- Actinidia34004
- Actinidia34350
- Actinidia34503
- Actinidia36621
- Actinidia36836
- Actinidia37031
- Actinidia37275
- Actinidia37635
- Actinidia39900

External stimuli response > light > UV-B light (7):
- Actinidia06583
- Actinidia13247
- Actinidia14615
- Actinidia15681
- Actinidia20040
- Actinidia22358
- Actinidia32866
